Protoporphyrin-IX biosynthesis in Anas zonorhyncha

Class: Porphyrin-containing compound metabolism. Proteins placed by automatic annotation (unreviewed entries).

Sub-pathway: 5-aminolevulinate from glycine
Step 1 of 1: 5-aminolevulinate synthase (EC 2.3.1.37). Genes: ENSAZOG00000016484.1 (A0A8B9VQS3)
  succinyl-CoA + glycine + H(+) = 5-aminolevulinate + CO2 + CoA [RHEA:12921]

Sub-pathway: coproporphyrinogen-III from 5-aminolevulinate
Step 1 of 4: porphobilinogen synthase (EC 4.2.1.24). Genes: ENSAZOG00000001671.1 (A0A8B9U2A4)
  2 5-aminolevulinate = porphobilinogen + 2 H2O + H(+) [RHEA:24064]
Step 2 of 4: hydroxymethylbilane synthase (EC 2.5.1.61). Genes: ENSAZOG00000013056.1 (A0A8B9ZWK1)
  4 porphobilinogen + H2O = hydroxymethylbilane + 4 NH4(+) [RHEA:13185]
Step 3 of 4: uroporphyrinogen-III synthase (EC 4.2.1.75). Genes: ENSAZOG00000003092.1 (A0A8B9U693)
  hydroxymethylbilane = uroporphyrinogen III + H2O [RHEA:18965]
Step 4 of 4: uroporphyrinogen decarboxylase (EC 4.1.1.37). Genes: ENSAZOG00000017974.1 (A0A8B9VRR0)
  uroporphyrinogen III + 4 H(+) = coproporphyrinogen III + 4 CO2 [RHEA:19865]
  uroporphyrinogen I + 4 H(+) = coproporphyrinogen I + 4 CO2 [RHEA:31239]

Sub-pathway: protoporphyrinogen-IX from coproporphyrinogen-III (O2 route)
Step 1 of 1: coproporphyrinogen oxidase (EC 1.3.3.3). Genes: ENSAZOG00000008851.1 (A0A8B9UU95)
  coproporphyrinogen III + O2 + 2 H(+) = protoporphyrinogen IX + 2 CO2 + 2 H2O [RHEA:18257]

Sub-pathway: protoporphyrin-IX from protoporphyrinogen-IX
Step 1 of 1: protoporphyrinogen oxidase (EC 1.3.3.4). Genes: ENSAZOG00000007960.1 (A0A8B9URP5)
  protoporphyrinogen IX + 3 O2 = protoporphyrin IX + 3 H2O2 [RHEA:25576]
